One subsystem of EMBL GEMs Sulfurospirillum deleyianum DSM 6946, a genome-scale metabolic model of Sulfurospirillum deleyianum DSM 6946: 30 reactions and 27 genes.
The model file names no subsystems; reactions are grouped by the subsystem or pathway that their identifiers have in BiGG, VMH, KEGG or MetaCyc, so a group may be only a fragment of its pathway.

1. Arabinose-5-phosphate isomerase, EC 5.3.1.13
   D-Ribulose 5-phosphate ⇌ D-Arabinose 5-phosphate  (cytosol)
   Genes: WP_012855868.1

2. Acetaldehyde:ferredoxin oxidoreductase
   Acetaldehyde + H2O + Ferredoxin (oxidized form 4:2) → Acetate + 3 H+ + Ferredoxin (reduced form 4:2)  (cytosol)
   Genes: WP_012857464.1

3. Butyraldehyde:ferredoxin oxidoreductase
   Butanal + H2O + Ferredoxin (oxidized form 4:2) ⇌ Butyrate (n-C4:0) + 3 H+ + Ferredoxin (reduced form 4:2)  (cytosol)
   Genes: WP_012857464.1

4. N-acetylmuramate 6-phosphate hydrolase, EC 4.2.1.126
   N-acetylmuramate 6-phosphate + H2O → N-Acetyl-D-glucosamine 6-phosphate + D-Lactate  (cytosol)

5. Alcohol dehydrogenase (methanol), EC 1.1.1.244
   Methanol + NAD+ ⇌ Formaldehyde + H+ + NADH  (cytosol)
   Genes: WP_012856369.1

6. Alcohol dehydrogenase (glycerol), EC 1.1.1.72
   D-Glyceraldehyde + H+ + NADH ⇌ Glycerol + NAD+  (cytosol)
   Genes: WP_012856369.1

7. Alcohol dehydrogenase (butanol), EC 1.1.1, 1.1.1.-
   NAD+ + Butanol ⇌ Butanal + H+ + NADH  (cytosol)
   Genes: WP_012856369.1

8. Aldehyde dehydrogenase (acetaldehyde, NAD), EC 1.2.1.5
   Acetaldehyde + H2O + NAD+ → Acetate + 2 H+ + NADH  (cytosol)
   Genes: WP_012856115.1

9. Aldehyde dehydrogenase (acetaldehyde, NADP), EC 1.2.1.5
   Acetaldehyde + H2O + NADP+ → Acetate + 2 H+ + NADPH  (cytosol)
   Genes: WP_012856115.1

10. Aldehyde dehydrogenase (propanal, NADP)
   H2O + NADP+ + Propanal → 2 H+ + NADPH + Propionate (n-C3:0)  (cytosol)
   Genes: WP_012856115.1

11. Acetate-CoA ligase (ADP-forming), EC 6.2.1.13
   ATP + CoA + Propionate (n-C3:0) → ADP + Phosphate + Propanoyl-CoA  (cytosol)

12. 2-methylcitrate synthase, EC 2.3.3.5
   H2O + Oxaloacetate + Propanoyl-CoA → 2-Methylcitrate + CoA + H+  (cytosol)

13. 2-methylcitrate dehydratase, EC 4.2.1.79
   2-Methylcitrate → Cis-2-Methylaconitate + H2O  (cytosol)

14. 2-methylisocitrate dehydratase, EC 4.2.1.99
   Cis-2-Methylaconitate + H2O ⇌ Methylisocitrate  (cytosol)
   Genes: WP_012856759.1

15. Methylisocitrate lyase, EC 4.1.3.30
   Methylisocitrate ⇌ Pyruvate + Succinate  (cytosol)

16. Phosphate acetyltransferase, EC 2.3.1.8
   Phosphate + Propanoyl-CoA → CoA + Propanoyl phosphate  (cytosol)
   Genes: WP_012856828.1

17. Propionate kinase, EC 2.7.2.15
   ADP + Propanoyl phosphate ⇌ ATP + Propionate (n-C3:0)  (cytosol)
   Genes: WP_012856827.1

18. Allantoate amidohydrolase, EC 3.5.3.9
   Allantoate + 2 H+ + 2 H2O → CO2 + 2 Ammonium + (-)-Ureidoglycolate  (cytosol)
   Genes: WP_012856545.1

19. L-fucose isomerase, EC 5.3.1.3
   D Arabinose ⇌ D-Ribulose  (cytosol)
   Genes: WP_012856426.1

20. 3,5-cyclic-nucleotide phosphodiesterase
   H2O + Cyclic diguanosine monophosphate → H+ + 5-Phosphoguanylyl(3->5)guanosine  (cytosol)
   Genes: WP_012856370.1 or WP_012856706.1 or WP_012857128.1 or WP_012857220.1 or WP_012857458.1 or WP_012857683.1 or WP_012857999.1

21. Glycerol-3-phosphate dehydrogenase (NADP), EC 1.1.1.94
   Glycerol 3-phosphate + NADP+ ⇌ Dihydroxyacetone phosphate + H+ + NADPH  (cytosol)
   Genes: WP_012856911.1

22. Lactaldehyde dehydrogenase, EC 1.2.1.22
   H2O + L-Lactaldehyde + NAD+ → 2 H+ + L-Lactate + NADH  (cytosol)
   Genes: WP_012856115.1

23. Phenylacetate-CoA ligase, EC 6.2.1.30
   ATP + CoA + Phenylacetic acid → AMP + Phenylacetyl-CoA + Diphosphate  (cytosol)
   Genes: WP_083762468.1

24. Phosphoglycolate phosphatase, EC 3.1.3.18
   2-Phosphoglycolate + H2O → Glycolate + Phosphate  (cytosol)
   Genes: WP_012856874.1 or WP_012857662.1 or WP_012857695.1

25. Phosphoglucomutase, EC 5.4.2.5
   D-Glucose 1-phosphate ⇌ D-Glucose 6-phosphate  (cytosol)

26. Phosphomannomutase, EC 5.4.2.8
   D-Mannose 1-phosphate ⇌ D-Mannose 6-phosphate  (cytosol)
   Genes: WP_012857564.1

27. Mannose-6-phosphate isomerase, EC 5.3.1.8
   D-Mannose 6-phosphate ⇌ D-Fructose 6-phosphate  (cytosol)
   Genes: WP_012857556.1

28. Propanal:ferredoxin oxidoreductase
   H2O + Propanal + Ferredoxin (oxidized form 4:2) → 3 H+ + Propionate (n-C3:0) + Ferredoxin (reduced form 4:2)  (cytosol)
   Genes: WP_012857464.1

29. Ribokinase, EC 2.7.1.15
   ATP + D-Ribose → ADP + H+ + Alpha-D-Ribose 5-phosphate  (cytosol)

30. UDPglucose 4-epimerase, EC 5.1.3.2
   UDPglucose ⇌ UDPgalactose  (cytosol)
   Genes: WP_012857534.1 or WP_012857537.1 or WP_012857558.1 or WP_012857965.1

Subsystem: Alternate Carbon Metabolism